Organism: Chlamydomonas reinhardtii
Source: MapMan bin assignment (PLAZA 5.0)

Genes assigned to this bin (3):
- CHLRE_02g073700v5 (uncharacterized protein)
- CHLRE_02g076300v5 (uncharacterized protein)
- CHLRE_11g467700v5 (uncharacterized protein)

MapMan bin: Coenzyme metabolism > tetrapyrrol biosynthesis > protoporphyrin IX formation > uroporphyrinogen III decarboxylase
Identifier: 7.12.4.1
Parent bin: Coenzyme metabolism > tetrapyrrol biosynthesis > protoporphyrin IX formation
